Guanine degradation in Pseudomonas indica

Class: Purine metabolism. Proteins placed by automatic annotation (unreviewed entries).

Sub-pathway: xanthine from guanine
Step 1 of 1: guanine deaminase (EC 3.5.4.3). Genes: SAMN05216186_13624 (A0A1G9P740)
  guanine + H2O + H(+) = xanthine + NH4(+) [RHEA:14665]
